Heme O biosynthesis in Wenzhouxiangella limi

Class: Porphyrin-containing compound metabolism. Proteins placed by automatic annotation (unreviewed entries).

Sub-pathway: heme O from protoheme
Step 1 of 1: heme o synthase (EC 2.5.1.141). Genes: cyoE (G3I74_03850, A0A845UYA9)
  heme b + (2E,6E)-farnesyl diphosphate + H2O = Fe(II)-heme o + diphosphate [RHEA:28070]
